Pathway: Base excision repair - Marinobacter salarius
KEGG pathway msr03410
Organism: Marinobacter salarius (Prokaryotes > Bacteria > other Gammaproteobacteria > Marinobacter)
The steps and any description are KEGG's general ones. This genome's genes are matched to them by orthology.
Class: Genetic Information Processing > Replication and repair

Base excision repair (BER) is the predominant DNA damage repair pathway for the processing of small base lesions, derived from oxidation and alkylation damages. BER is normally defined as DNA repair initiated by lesion-specific DNA glycosylases and completed by either of the two sub-pathways: short-patch BER where only one nucleotide is replaced and long-patch BER where 2-13 nucleotides are replaced. Each sub-pathway of BER relies on the formation of protein complexes that assemble at the site of the DNA lesion and facilitate repair in a coordinated fashion. This process of complex formation appears to provide an increase in specificity and efficiency to the BER pathway, thereby facilitating the maintenance of genome integrity by preventing the accumulation of highly toxic repair intermediates.

Genes
  AU15_06050: 5-hydroxymethyluracil DNA glycosylase [K10563; EC 3.2.2.23, 4.2.99.18]
  AU15_19015: AraC family transcriptional regulator [K13529; EC 3.2.2.21]
  AU15_04875: DNA-3-methyladenine glycosylase [K01246; EC 3.2.2.20]
  AU15_07875: exodeoxyribonuclease III [K01142; EC 3.1.11.2]
  AU15_03630: catabolite repression control protein [K01142; EC 3.1.11.2]
  AU15_03600: DNA polymerase I [K02335; EC 2.7.7.7]
